Organism: Entomobacter blattae. Proteins placed by automatic annotation (unreviewed entries).

Sub-pathway: L-valine from pyruvate
Step 1 of 4: acetolactate synthase (EC 2.2.1.6). Genes: ilvI (JGUZn3_11330, A0A7H1NRF0), ilvH (JGUZn3_11340, A0A7H1NRF1)
  2 pyruvate + H(+) = (2S)-2-acetolactate + CO2 [RHEA:25249]
Step 2 of 4: ketol-acid reductoisomerase (NADP(+)) (EC 1.1.1.86); ketol-acid reductoisomerase [NAD(P)(+)] (EC 1.1.1.383). Genes: ilvC (JGUZn3_11350, A0A7H1NRF2)
  (2R)-2,3-dihydroxy-3-methylbutanoate + NADP(+) = (2S)-2-acetolactate + NADPH + H(+) [RHEA:22068]
  (2R,3R)-2,3-dihydroxy-3-methylpentanoate + NADP(+) = (S)-2-ethyl-2-hydroxy-3-oxobutanoate + NADPH + H(+) [RHEA:13493]
Step 3 of 4: dihydroxy-acid dehydratase (EC 4.2.1.9). Genes: ilvD (JGUZn3_17390, A0A7H1NT47)
  (2R,3R)-2,3-dihydroxy-3-methylpentanoate = (S)-3-methyl-2-oxopentanoate + H2O [RHEA:27694]
  (2R)-2,3-dihydroxy-3-methylbutanoate = 3-methyl-2-oxobutanoate + H2O [RHEA:24809]
Step 4 of 4: branched-chain-amino-acid transaminase (EC 2.6.1.42). Genes: ilvE (JGUZn3_01770, A0A7H1NNT2)
  L-isoleucine + 2-oxoglutarate = (S)-3-methyl-2-oxopentanoate + L-glutamate [RHEA:24801]
  L-leucine + 2-oxoglutarate = 4-methyl-2-oxopentanoate + L-glutamate [RHEA:18321]
  L-valine + 2-oxoglutarate = 3-methyl-2-oxobutanoate + L-glutamate [RHEA:24813]

Pathway: L-valine biosynthesis (amino-acid biosynthesis) in Entomobacter blattae.
